# Ribosome - Pseudocitrobacter corydidari
KEGG pathway psgc03010
Organism: Pseudocitrobacter corydidari (Prokaryotes > Bacteria > Enterobacteria > Pseudocitrobacter)
Projected from a reference pathway through KEGG orthologs, so not all of it need apply to this organism.
Class: Genetic Information Processing > Translation

Genes
* rplA (G163CM_33430): large subunit ribosomal protein L1 [K02863]
* rplJ (G163CM_33420): large subunit ribosomal protein L10 [K02864]
* rplK (G163CM_33440): large subunit ribosomal protein L11 [K02867]
* rplM (G163CM_40840): large subunit ribosomal protein L13 [K02871]
* rplN (G163CM_39940): large subunit ribosomal protein L14 [K02874]
* rplO (G163CM_40030): large subunit ribosomal protein L15 [K02876]
* rplP (G163CM_39910): large subunit ribosomal protein L16 [K02878]
* rplQ (G163CM_40090): large subunit ribosomal protein L17 [K02879]
* rplR (G163CM_40000): large subunit ribosomal protein L18 [K02881]
* rplS (G163CM_00590): large subunit ribosomal protein L19 [K02884]
* rplB (G163CM_39870): large subunit ribosomal protein L2 [K02886]
* rplT (G163CM_09660): large subunit ribosomal protein L20 [K02887]
* rplU (G163CM_41290): large subunit ribosomal protein L21 [K02888]
* rplV (G163CM_39890): large subunit ribosomal protein L22 [K02890]
* rplW (G163CM_39860): large subunit ribosomal protein L23 [K02892]
* rplX (G163CM_39950): large subunit ribosomal protein L24 [K02895]
* rplY (G163CM_04280): large subunit ribosomal protein L25 [K02897]
* rpmA (G163CM_41300): large subunit ribosomal protein L27 [K02899]
* rpmB (G163CM_36970): large subunit ribosomal protein L28 [K02902]
* rpmC (G163CM_39920): large subunit ribosomal protein L29 [K02904]
* rplC (G163CM_39840): large subunit ribosomal protein L3 [K02906]
* rpmD (G163CM_40020): large subunit ribosomal protein L30 [K02907]
* ykgM (G163CM_23760): large subunit ribosomal protein L31 [K02909]
* rpmE (G163CM_34860): large subunit ribosomal protein L31 [K02909]
* rpmF (G163CM_16320): large subunit ribosomal protein L32 [K02911]
* rpmG (G163CM_36980): large subunit ribosomal protein L33 [K02913]
* rpmI (G163CM_09650): large subunit ribosomal protein L35 [K02916]
* ykgO (G163CM_23750): large subunit ribosomal protein L36 [K02919]
* rplD (G163CM_39850): large subunit ribosomal protein L4 [K02926]
* rplE (G163CM_39960): large subunit ribosomal protein L5 [K02931]
* rplF (G163CM_39990): large subunit ribosomal protein L6 [K02933]
* rplL (G163CM_33410): large subunit ribosomal protein L7/L12 [K02935]
* rplI (G163CM_30980): large subunit ribosomal protein L9 [K02939]
* rpsA (G163CM_18820): small subunit ribosomal protein S1 [K02945]
* rpsJ (G163CM_39830): small subunit ribosomal protein S10 [K02946]
* rpsK (G163CM_40060): small subunit ribosomal protein S11 [K02948]
* rpsL (G163CM_39760): small subunit ribosomal protein S12 [K02950]
* rpsM (G163CM_40050): small subunit ribosomal protein S13 [K02952]
* rpsN (G163CM_39970): small subunit ribosomal protein S14 [K02954]
* rpsO (G163CM_41490): small subunit ribosomal protein S15 [K02956]
* rpsP (G163CM_00560): small subunit ribosomal protein S16 [K02959]
* rpsQ (G163CM_39930): small subunit ribosomal protein S17 [K02961]
* rpsR (G163CM_30990): small subunit ribosomal protein S18 [K02963]
* rpsS (G163CM_39880): small subunit ribosomal protein S19 [K02965]
* rpsB (G163CM_27300): small subunit ribosomal protein S2 [K02967]
* rpsU (G163CM_42470): small subunit ribosomal protein S21 [K02970]
* rpsC (G163CM_39900): small subunit ribosomal protein S3 [K02982]
* rpsD (G163CM_40070): small subunit ribosomal protein S4 [K02986]
* rpsE (G163CM_40010): small subunit ribosomal protein S5 [K02988]
* rpsF (G163CM_31010): small subunit ribosomal protein S6 [K02990]
* rpsG (G163CM_39770): small subunit ribosomal protein S7 [K02992]
* rpsH (G163CM_39980): small subunit ribosomal protein S8 [K02994]
* rpsI (G163CM_40850): small subunit ribosomal protein S9 [K02996]
